Organism: Mycobacteroides abscessus ATCC 19977. Proteins placed by automatic annotation (unreviewed entries).

Sub-pathway: dimethylallyl diphosphate from (2E)-4-hydroxy-3-methylbutenyl diphosphate
Step 1 of 1: 4-hydroxy-3-methylbut-2-enyl diphosphate reductase (EC 1.17.7.4). Genes: ispH (MAB_1257, B1MKQ3)
  dimethylallyl diphosphate + 2 oxidized [2Fe-2S]-[ferredoxin] + H2O = (2E)-4-hydroxy-3-methylbut-2-enyl diphosphate + 2 reduced [2Fe-2S]-[ferredoxin] + 2 H(+) [RHEA:24825]
  isopentenyl diphosphate + 2 oxidized [2Fe-2S]-[ferredoxin] + H2O = (2E)-4-hydroxy-3-methylbut-2-enyl diphosphate + 2 reduced [2Fe-2S]-[ferredoxin] + 2 H(+) [RHEA:24488]

Pathway: dimethylallyl diphosphate biosynthesis (isoprenoid biosynthesis) in Mycobacteroides abscessus ATCC 19977.
